# Cell cycle organisation > cytokinesis > phragmoplast microtubule organization > Kinesin-12-regulating protein kinase (TIO)

Organism: Saccharum spontaneum
Source: MapMan bin assignment (PLAZA 5.0)

Genes assigned to this bin (3):
- Sspon.03G0026830-1B
- Sspon.03G0026830-2C
- Sspon.03G0026830-3D

Identifier: 13.4.3.2
Parent bin: Cell cycle organisation > cytokinesis > phragmoplast microtubule organization
